Organism: Gillisia limnaea DSM 15749. Proteins placed by automatic annotation (unreviewed entries).

Member: glycine hydroxymethyltransferase (EC 2.1.2.1). Genes: glyA (Gilli_3193, H2BTY6)
  (6R)-5,10-methylene-5,6,7,8-tetrahydrofolate + glycine + H2O = (6S)-5,6,7,8-tetrahydrofolate + L-serine [RHEA:15481]
Member: methylenetetrahydrofolate reductase (NADH) (EC 1.5.1.54); methylenetetrahydrofolate reductase [NAD(P)H] (EC 1.5.1.20). Genes: Gilli_1144 (H2BVT5)
  (6S)-5-methyl-5,6,7,8-tetrahydrofolate + NAD(+) = (6R)-5,10-methylene-5,6,7,8-tetrahydrofolate + NADH + H(+) [RHEA:19821]
Member: methenyltetrahydrofolate cyclohydrolase (EC 3.5.4.9); methylenetetrahydrofolate dehydrogenase (NADP(+)) (EC 1.5.1.5). Genes: folD (Gilli_1550, H2BYA5)
  (6R)-5,10-methenyltetrahydrofolate + H2O = (6R)-10-formyltetrahydrofolate + H(+) [RHEA:23700]
  (6R)-5,10-methylene-5,6,7,8-tetrahydrofolate + NADP(+) = (6R)-5,10-methenyltetrahydrofolate + NADPH [RHEA:22812]

Pathway: tetrahydrofolate interconversion (one-carbon metabolism) in Gillisia limnaea DSM 15749.
